MapMan bin: Lipid metabolism > phytosterol biosynthesis > plant sterol pathway > sterol delta8-delta7 isomerase
Species: Petunia axillaris
Database: MapMan bin assignment (PLAZA 5.0)
Identifier: 5.5.1.4
Parent bin: Lipid metabolism > phytosterol biosynthesis > plant sterol pathway

Genes assigned to this bin (2):
- Peaxi162Scf01242g00029
- Peaxi162Scf00235g00217
